# Protein homeostasis > protein quality control > cytosolic  Hsp70 chaperone system > co-chaperone (Hsp40)

Organism: Aegilops tauschii
Source: MapMan bin assignment (PLAZA 5.0)

Genes assigned to this bin (13):
AET1Gv20001900, AET1Gv20178000, AET1Gv20882700, AET3Gv20369900, AET3Gv20620600, AET5Gv20635000, AET5Gv20873500, AET5Gv20992300, AET6Gv20218000, AET6Gv20650000, AET7Gv20614100, AET7Gv20743800, AET7Gv20761600

Identifier: 19.1.5.2
Parent bin: Protein homeostasis > protein quality control > cytosolic  Hsp70 chaperone system
